Pathway: Cyanoamino acid metabolism - Neoundibacterium parvum
KEGG pathway upv00460
Organism: Neoundibacterium parvum (Prokaryotes > Bacteria > Betaproteobacteria > Neoundibacterium)
The steps and any description are KEGG's general ones. This genome's genes are matched to them by orthology.
Class: Metabolism > Metabolism of other amino acids

Reactions
- L-Asparagine => L-Aspartate. L-Asparagine + H2O <=> L-Aspartate + Ammonia (R00485, EC 3.5.1.1). Catalysed by L-asparaginase: EJN92_06740.
- 3-Cyano-L-alanine => gamma-Glutamyl-beta-cyanoalanine. 3-Cyano-L-alanine + L-Glutamate <=> gamma-Glutamyl-beta-cyanoalanine + H2O (R03970, EC 2.3.2.2). Catalysed by gamma-glutamyltranspeptidase / glutathione hydrolase: ggt (EJN92_04935).
- 3-Aminopropiononitrile => gamma-Glutamyl-beta-aminopropiononitrile. 3-Aminopropiononitrile + L-Glutamate <=> gamma-Glutamyl-beta-aminopropiononitrile + H2O (R03971, EC 2.3.2.2). Catalysed by gamma-glutamyltranspeptidase / glutathione hydrolase: ggt.
- Dhurrin => (S)-4-Hydroxymandelonitrile. Dhurrin + H2O <=> (S)-4-Hydroxymandelonitrile + beta-D-Glucose (R10035, EC 3.2.1.21). Catalysed by beta-glucosidase: EJN92_04255.
- Glycine <=> L-Serine. 5,10-Methylenetetrahydrofolate + Glycine + H2O <=> Tetrahydrofolate + L-Serine (R00945, EC 2.1.2.1). Catalysed by glycine hydroxymethyltransferase: EJN92_04445.
- Prunasin => Mandelonitrile. Prunasin + H2O <=> Mandelonitrile + D-Glucose (R02558, EC 3.2.1.21). Catalysed by beta-glucosidase: EJN92_04255.
- Amygdalin => Prunasin. Prunasin + D-Glucose <=> Amygdalin + H2O (R02985, EC 3.2.1.21). Catalysed by beta-glucosidase: EJN92_04255.
- Lotaustralin => (2R)-2-Hydroxy-2-methylbutanenitrile. Lotaustralin + H2O <=> (2R)-2-Hydroxy-2-methylbutanenitrile + beta-D-Glucose (R10039, EC 3.2.1.21). Catalysed by beta-glucosidase: EJN92_04255.
- Linamarin => Acetone cyanohydrin. Linamarin + H2O <=> Acetone cyanohydrin + beta-D-Glucose (R10040, EC 3.2.1.21). Catalysed by beta-glucosidase: EJN92_04255.
